Organism: Heterocephalus glaber
Source: Rat Genome Database Pathway Ontology annotations
Evidence codes: ISO sequence orthology

Genes annotated directly: ISO from SMPDB (29):
Adra1a Atp1a1 Atp1a3 Atp1b1 Atp1b2 Atp1b3 Atp1b4 Cacna1a Cacna2d2 Cacnb1 Chrna4 Chrnb2 Drd1 Fxyd2 Grin1 Grin2a Grin3a Htr1a Kcnd2 Kcnip2 LOC101721060 Oprm1 Pcsk2 Pomc Scn10a
Scn1b Slc6a2 Slc6a3 Slc6a4

Pathway: procaine pharmacodynamics pathway
The pathway of procaine-target interaction and of the biochemical or physiological responses to drug. Genetic variations can cause differences in the response of the organism to the drug.
Identifier: PW:0001857
Parent terms: is a procaine drug pathway
